Adenosylcobalamin biosynthesis in Marinicella litoralis

Class: Cofactor biosynthesis. Proteins placed by automatic annotation (unreviewed entries).

Sub-pathway: adenosylcobalamin from cob(II)yrinate a,c-diamide
Step 2 of 7: corrinoid adenosyltransferase (EC 2.5.1.17). Genes: C8D91_1861 (A0A4R6XPQ4)
  2 cob(II)yrinate a,c diamide + reduced [electron-transfer flavoprotein] + 2 ATP = 2 adenosylcob(III)yrinate a,c-diamide + 2 triphosphate + oxidized [electron-transfer flavoprotein] + 3 H(+) [RHEA:11528]
  2 cob(II)alamin + reduced [electron-transfer flavoprotein] + 2 ATP = 2 adenosylcob(III)alamin + 2 triphosphate + oxidized [electron-transfer flavoprotein] + 3 H(+) [RHEA:28671]
